Pathway: ABC transporters - Acidipropionibacterium virtanenii
KEGG pathway acij02010
Organism: Acidipropionibacterium virtanenii (Prokaryotes > Bacteria > Actinomycetota > Acidipropionibacterium)
Genes are placed on KEGG's reference pathway by orthology. The organism may not use every step.
Class: Environmental Information Processing > Membrane transport

## Interactions and regulation (reference wiring, genes placed by orthology)
- Key: -> activation, -| inhibition, => induced expression, =| repressed expression, --- binding, -+- dissociation, ..> indirect effect, -/- lost interaction, ... state change.
- Orthophosphate is linked to the complex of pstB1 + pstA1 + pstC2 + pstS3 (relation type not given)
- L-Glutamine is linked to the complex of artM + glnP (relation type not given)
- Alkanesulfonate is linked to the complex of ssuB + cmpB + JS278_02065 [ssuA] (relation type not given)
- 4-Amino-5-hydroxymethyl-2-methylpyrimidine/N-Formyl-4-amino-5-aminomethyl-2-methylpyrimidine is linked to the complex of cmpD + ribX + JS278_01576 [thiY] (relation type not given)
- Thiamine is linked to the complex of cysA + phnU + thiB (relation type not given)
- Molybdate is linked to the complex of modC + modA (relation type not given)
- L-Glutamate is linked to the complex of glnQ_2 + yecS_2/glnM_1 + glnM_3/glnM_2 + glnH_2/glnH_1 (relation type not given)
- Maltose/Maltodextrin is linked to sugC (relation type not given)
- Betaine/Choline/L-Proline is linked to the complex of opuAA + opuAB + gbuC_3/gbuC_2/gbuC_1 (relation type not given)
- Betaine/Choline/L-Proline is linked to the complex of osmV + opuBB/osmW + yehZ (relation type not given)
- Galactose oligosaccharide/Cyclomaltodextrin/Maltodextrin is linked to the complex of sugC + malG + malF + malE (relation type not given)
- Melibiose/Raffinose/Isomaltotriose is linked to the complex of sugC + araQ_2 group (araQ_2, araQ_4, araQ_14, araQ_11) + araP_1 group (araP_1, lacF_2, lacF_9, lacF_6) + msmE_1 group (msmE_1, msmE_2, msmE_5, msmE_4) (relation type not given)
- Mannitol/D-Sorbitol is linked to sugC (relation type not given)
- D-Methionine is linked to the complex of metN + metP + metQ (relation type not given)
- Sucrose/Maltose/alpha,alpha-Trehalose is linked to sugC (relation type not given)
- Oligopeptide is linked to the complex of oppF_1 + oppD_1 + oppC + oppB + oppA (relation type not given)
- alpha,alpha-Trehalose/Maltose is linked to the complex of sugB_2 + sugA + JS278_00361 [thuE]/JS278_00362 [thuE] (relation type not given)
- N-Acetyl-D-glucosamine is linked to the complex of sugB_1 + ugpA_1 + JS278_00072 [ngcE] (relation type not given)
- Glutathione is linked to the complex of JS278_00962 [gsiA] + JS278_00961 [gsiD] + JS278_00960 [gsiC] + appA_2 (relation type not given)
- Cellobiose is linked to sugC (relation type not given)
- alpha-1,5-L-Arabinobiose/alpha-1,5-L-Arabinotriose/alpha-1,5-L-Arabinotetraose is linked to sugC (relation type not given)
- Chitobiose is linked to sugC (relation type not given)
- Coelichelin/Fe-enterobactin is linked to the complex of yfiY + yfiZ + fepC + fepG (relation type not given)
- D-Glucose/D-Mannose is linked to the complex of sugC + araQ_6 + lacF_4 + JS278_00783 [gtsA] (relation type not given)
- Adenosine/Inosine/Uridine is linked to the complex of tmpC + JS278_01059 [nupC] + rbsA_2 + alsC (relation type not given)
- AI-2/D-Ribose/D-Xylose is linked to the complex of araG/mglA/rbsA_1 + rbsC_2/rbsC_1 + thpA/rbsB (relation type not given)
- D-Galactofuranose is linked to the complex of ytfQ + rbsA_3 + ytfT/yjfF (relation type not given)
- Cobalt ion is linked to the complex of cbiQ + cbiM + ecfA3 + cbiN (relation type not given)
- Nickel is linked to the complex of cbiQ + cbiM + ecfA3 (relation type not given)
- Biotin is linked to the complex of bioN + bioM + bioY (relation type not given)
- Biotin is linked to the complex of ecfT + bioY (relation type not given)
- sn-Glycerol 3-phosphate is linked to the complex of araQ_3 + ugpA_2 + ugpB (relation type not given)

## Genes
- JS278_02065: hypothetical protein [K15553]
- cmpB (JS278_02064): Bicarbonate transport system permease protein CmpB [K15554]
- ssuB (JS278_02063): Aliphatic sulfonates import ATP-binding protein SsuB [K15555; EC 7.6.2.14]
- JS278_01576: Putative thiamine biosynthesis protein [K15598]
- ribX (JS278_01575): Riboflavin transport system permease protein RibX [K15599]
- cmpD (JS278_01574): Bicarbonate transport ATP-binding protein CmpD [K15600]
- modA (JS278_03048): Molybdate-binding protein [K02020]
- modC (JS278_03049): Molybdenum import ATP-binding protein ModC [K02017, K02018; EC 7.3.2.5]
- thiB (JS278_00688): Thiamine-binding periplasmic protein [K02064]
- phnU (JS278_00689): Putative 2-aminoethylphosphonate transport system permease protein PhnU [K02063]
- cysA (JS278_00690): Sulfate/thiosulfate import ATP-binding protein CysA [K02062; EC 7.6.2.15]
- gbuC_3 (JS278_02658): Glycine betaine/carnitine transport binding protein GbuC [K02002]
- gbuC_2 (JS278_02549): Glycine betaine/carnitine transport binding protein GbuC [K02002]
- gbuC_1 (JS278_02548): Glycine betaine/carnitine transport binding protein GbuC [K02002]
- opuAB (JS278_02550): Glycine betaine transport system permease protein OpuAB [K02001]
- opuAA (JS278_02551): Glycine betaine transport ATP-binding protein OpuAA [K02000; EC 7.6.2.9]
- yehZ (JS278_00435): Glycine betaine-binding protein YehZ [K05845]
- opuBB (JS278_00436): Choline transport system permease protein OpuBB [K05846]
- osmW (JS278_00437): Osmoprotectant import permease protein OsmW [K05846]
- osmV (JS278_00438): Osmoprotectant import ATP-binding protein OsmV [K05847; EC 7.6.2.9]
- sugC (JS278_02479): Trehalose import ATP-binding protein SugC [K10112; EC 7.5.2.-]
- malE (JS278_01233): Maltose-binding periplasmic protein [K15770]
- malF (JS278_01232): Maltose transport system permease protein MalF [K15771]
- malG (JS278_01231): Maltose transport system permease protein MalG [K15772]
- msmE_1 (JS278_00327): Multiple sugar-binding protein [K10117]
- msmE_2 (JS278_00345): Multiple sugar-binding protein [K10117]
- msmE_5 (JS278_02993): Putative binding protein MsmE [K10117]
- msmE_4 (JS278_02580): Multiple sugar-binding protein [K10117]
- araP_1 (JS278_00326): L-arabinose transport system permease protein AraP [K10118]
- lacF_2 (JS278_00346): Lactose transport system permease protein LacF [K10118]
- lacF_9 (JS278_02994): Lactose transport system permease protein LacF [K10118]
- lacF_6 (JS278_02582): Lactose transport system permease protein LacF [K10118]
- araQ_2 (JS278_00325): L-arabinose transport system permease protein AraQ [K10119]
- araQ_4 (JS278_00347): L-arabinose transport system permease protein AraQ [K10119]
- araQ_14 (JS278_02995): L-arabinose transport system permease protein AraQ [K10119]
- araQ_11 (JS278_02583): L-arabinose transport system permease protein AraQ [K10119]
- JS278_00361: putative ABC transporter-binding protein [K10236]
- JS278_00362: putative ABC transporter-binding protein [K10236]
- sugA (JS278_00363): Trehalose transport system permease protein SugA [K10237]
- sugB_2 (JS278_00364): Trehalose transport system permease protein SugB [K10238]
- JS278_00072: hypothetical protein [K10200]
- ugpA_1 (JS278_00073): sn-glycerol-3-phosphate transport system permease protein UgpA [K10201]
- sugB_1 (JS278_00074): Trehalose transport system permease protein SugB [K10202]
- tmpC (JS278_01056): Membrane lipoprotein TmpC [K07335]
- alsC (JS278_01058): D-allose transport system permease protein AlsC [K23535]
- JS278_01059: hypothetical protein [K23536]
- rbsA_2 (JS278_01057): Ribose import ATP-binding protein RbsA [K23537]
- JS278_00783: putative sugar-binding periplasmic protein [K17315]
- lacF_4 (JS278_00784): Lactose transport system permease protein LacF [K17316]
- araQ_6 (JS278_00785): L-arabinose transport system permease protein AraQ [K17317]
- thpA (JS278_02933): D-threitol-binding protein [K10439]
- rbsB (JS278_00017): Ribose import binding protein RbsB [K10439]
- rbsC_2 (JS278_02935): Ribose import permease protein RbsC [K10440]
- rbsC_1 (JS278_00016): Ribose import permease protein RbsC [K10440]
- araG (JS278_02934): Arabinose import ATP-binding protein AraG [K10441; EC 7.5.2.7]
- mglA (JS278_00015): Galactose/methyl galactoside import ATP-binding protein MglA [K10441; EC 7.5.2.7]
- rbsA_1 (JS278_00298): Ribose import ATP-binding protein RbsA [K10441; EC 7.5.2.7]
- rbsD (JS278_00019): D-ribose pyranase [K06726; EC 5.4.99.62]
- ytfQ (JS278_03007): ABC transporter periplasmic-binding protein YtfQ [K23508]
- ytfT (JS278_03009): Inner membrane ABC transporter permease protein YtfT [K23509]
- yjfF (JS278_03010): Inner membrane ABC transporter permease protein YjfF [K23509]
- rbsA_3 (JS278_03008): Ribose import ATP-binding protein RbsA [K10820; EC 7.5.2.9]
- ugpB (JS278_00337): sn-glycerol-3-phosphate-binding periplasmic protein UgpB [K05813]
- ugpA_2 (JS278_00335): sn-glycerol-3-phosphate transport system permease protein UgpA [K05814]
- araQ_3 (JS278_00336): L-arabinose transport system permease protein AraQ [K05815]
- pstS3 (JS278_00736): Phosphate-binding protein PstS3 [K02040]
- pstC2 (JS278_00735): Phosphate transport system permease protein PstC 2 [K02037]
- pstA1 (JS278_00734): Phosphate transport system permease protein PstA 1 [K02038]
- pstB1 (JS278_00733): Phosphate import ATP-binding protein PstB 1 [K02036; EC 7.3.2.1]
- glnP (JS278_00068): Glutamine transport system permease protein GlnP [K10036, K10037]
- artM (JS278_00069): Arginine transport ATP-binding protein ArtM [K10038; EC 7.4.2.1]
- glnH_2 (JS278_02836): ABC transporter glutamine-binding protein GlnH [K10005]
- glnH_1 (JS278_01895): ABC transporter glutamine-binding protein GlnH [K10005]
- glnM_3 (JS278_02837): putative glutamine ABC transporter permease protein GlnM [K10006]
- glnM_2 (JS278_01894): putative glutamine ABC transporter permease protein GlnM [K10006]
- yecS_2 (JS278_02838): L-cystine transport system permease protein YecS [K10007]
- glnM_1 (JS278_01893): putative glutamine ABC transporter permease protein GlnM [K10007]
- glnQ_2 (JS278_02835): Glutamine transport ATP-binding protein GlnQ [K10008; EC 7.4.2.1]
- metQ (JS278_01032): putative D-methionine-binding lipoprotein MetQ [K02073]
- metP (JS278_01030): Methionine import system permease protein MetP [K02072]
- metN (JS278_01031): Methionine import ATP-binding protein MetN [K02071]
- oppA (JS278_00563): Oligopeptide-binding protein OppA [K15580]
- oppB (JS278_00562): Oligopeptide transport system permease protein OppB [K15581]
- oppC (JS278_00561): Oligopeptide transport system permease protein OppC [K15582]
- oppD_1 (JS278_00560): Oligopeptide transport ATP-binding protein OppD [K15583]
- oppF_1 (JS278_00559): Oligopeptide transport ATP-binding protein OppF [K10823]
- appA_2 (JS278_00963): Oligopeptide-binding protein AppA [K13889]
- JS278_00960: Putative peptide transport permease protein [K13890]
- JS278_00961: Putative peptide transport permease protein [K13891]
- JS278_00962: putative ABC transporter ATP-binding protein [K13892]
- yfiY (JS278_00732): putative siderophore-binding lipoprotein YfiY [K25286]
- yfiZ (JS278_00731): putative siderophore transport system permease protein YfiZ [K23186]
- fepG (JS278_00730): Ferric enterobactin transport system permease protein FepG [K23187]
- fepC (JS278_00729): Ferric enterobactin transport ATP-binding protein FepC [K23188; EC 7.2.2.17, 7.2.2.-]
- cbiN (JS278_02444): Cobalt transport protein CbiN [K02009]
- cbiM (JS278_02445): Cobalt transport protein CbiM [K02007]
- cbiQ (JS278_02443): Cobalt transport protein CbiQ [K02008]
- ecfA3 (JS278_02442): Energy-coupling factor transporter ATP-binding protein EcfA3 [K02006]
- bioY (JS278_01389): Biotin transporter BioY [K03523]
- bioN (JS278_01391): Energy-coupling factor transporter transmembrane protein BioN [K16783]
- bioM (JS278_01390): Biotin transport ATP-binding protein BioM [K16784; EC 7.6.2.-]
- ecfT (JS278_00986): Energy-coupling factor transporter transmembrane protein EcfT [K16785]
- JS278_00217: hypothetical protein [K11051]
- drrA_2 (JS278_00216): Daunorubicin/doxorubicin resistance ATP-binding protein DrrA [K11050]
- JS278_01120: hypothetical protein [K20460]
- JS278_01119: hypothetical protein [K20461]
- drrA_3 (JS278_01121): Daunorubicin/doxorubicin resistance ATP-binding protein DrrA [K20459]
- ftsX (JS278_01441): Cell division protein FtsX [K09811]
- ftsE (JS278_01440): Cell division ATP-binding protein FtsE [K09812]
- JS278_02767: putative ABC transporter ATP-binding protein [K18887]
- JS278_02768: putative ABC transporter ATP-binding protein [K18888]
- JS278_02787: putative ABC transporter ATP-binding protein [K16012]
- cydD (JS278_02786): ATP-binding/permease protein CydD [K16013]
